Organism: Lentithecium fluviatile CBS 122367. Proteins placed by automatic annotation (unreviewed entries).

Sub-pathway: dUMP from dCTP (dUTP route)
Step 2 of 2: dUTP diphosphatase (EC 3.6.1.23). Genes: K458DRAFT_369956 (A0A6G1IY01)
  dUTP + H2O = dUMP + diphosphate + H(+) [RHEA:10248]

Pathway: dUMP biosynthesis (pyrimidine metabolism) in Lentithecium fluviatile CBS 122367.
